Nitrogen metabolism in Oceanimonas smirnovii ATCC BAA 899
Subsystem of EMBL GEMs Oceanimonas smirnovii ATCC BAA 899, a genome-scale metabolic model of Oceanimonas smirnovii ATCC BAA 899. It holds 10 reactions and 7 genes.
The model file names no subsystems; reactions are grouped by the subsystem or pathway that their identifiers have in BiGG, VMH, KEGG or MetaCyc, so a group may be only a fragment of its pathway.

1. 4-(2-Aminoethyl)-1,2-benzenediol:oxygen oxidoreductase(deaminating)(flavin-containing) (42A12BOOXpp), EC 1.4.99.4
   Dopamine + H2O + O2 → 3,4-Dihydroxyphenylacetaldehyde + Hydrogen peroxide + Ammonium  (periplasm)

2. Allantoinase (ALLTN), EC 3.5.2.5
   Allantoin + H2O → Allantoate + H+  (cytosol)
   Genes: WP_019936009.1

3. Cyanate aminohydrolase (CYNTAH), EC 4.2.1.104
   Cyanate + 3 H+ + Bicarbonate → 2 CO2 + Ammonium  (cytosol)

4. Nitrate reductase (Ubiquinol-8) (NO3R1bpp)
   Ubiquinol-8 [cytosol] + Nitrate [periplasm] → Ubiquinone-8 [cytosol] + H2O [periplasm] + Nitrite [periplasm]
   Genes: WP_019935740.1 and WP_019935741.1 and WP_019935742.1

5. Nitrate reductase (Menaquinol-8) (periplasm) (NO3R2bpp), EC 1.7.99.4
   Menaquinol 8 [cytosol] + Nitrate [periplasm] → Menaquinone 8 [cytosol] + H2O [periplasm] + Nitrite [periplasm]
   Genes: WP_019935740.1 and WP_019935741.1 and WP_019935742.1

6. Nitric oxide dioxygenase (NODOx), EC 1.14.12.17
   NADH + 2 Nitric oxide + 2 O2 → H+ + NAD+ + 2 Nitrate  (cytosol)
   Genes: WP_019933452.1

7. Nitrate reductase (Cytochrome c) periplasmic (NO3R3pp)
   4 H+ [cytosol] + Nitrate [cytosol] + 2 Ferrocytochrome C [cytosol] → H2O [cytosol] + Nitrite [cytosol] + 2 H+ [periplasm] + 2 Ferricytochrome c [cytosol]

8. Nitric oxide dioxygenase (NODOy), EC 1.14.12.17
   NADPH + 2 Nitric oxide + 2 O2 → H+ + NADP+ + 2 Nitrate  (cytosol)
   Genes: WP_019933452.1

9. Nitric Oxide reductase (cytochrome b) periplasmic (NORZpp)
   Menaquinol 8 [cytosol] + 2 Nitric oxide [periplasm] → Menaquinone 8 [cytosol] + H2O [periplasm] + Nitrous oxide [periplasm]
   Genes: WP_019935162.1

10. Ureidoglycolate hydrolase (UGLYCH), EC 3.5.3.19
   2 H+ + H2O + (-)-Ureidoglycolate → CO2 + Glyoxylate + 2 Ammonium  (cytosol)
   Genes: WP_019936011.1

Genes: WP_019936009.1, WP_019935740.1, WP_019935741.1, WP_019935742.1, WP_019933452.1, WP_019935162.1, WP_019936011.1